stearate biosynthesis II (bacteria and plants) in Undaria pinnatifida
Subsystem of 16bestgem Undaria pinnatifida, a genome-scale metabolic model of Undaria pinnatifida. It holds 5 reactions and 23 genes.

1. fatty-acyl-ACP hydrolase (RXN-9548)
   a stearoyl-[acp] + H2O => stearate + a soluble [acyl-carrier protein] + H+  (cytosol)
   Genes: (UNPIN0013CG0420) or (UNPIN0032CG0760) or (UNPIN0113CG0030) or (UNPIN0113CG0030 and UNPIN0013CG0420)

2. fatty-acid--CoA ligase (octadecanoate) (RXN-16380)
   stearate + CoA + ATP => stearoyl-CoA + AMP + diphosphate  (cytosol)
   Genes: (UNPIN0436CG0010) or (UNPIN0034CG0400 and UNPIN0034CG0390 and UNPIN0034CG0380) or (UNPIN0837CG0010) or (UNPIN0024CG0380) or (UNPIN1217CG0030) or (UNPIN0430CG0090) or (UNPIN0034CG0400 and UNPIN0034CG0380) or (UNPIN0298CG0030) or (UNPIN0034CG0380) or (UNPIN0034CG0400) or (UNPIN0034CG0390) or (UNPIN0259CG0150) or (UNPIN0596CG0040 and UNPIN0382CG0110)

3. 3-oxo-stearoyl-[acyl-carrier protein] synthase (RXN-9632)
   a palmitoyl-[acp] + a malonyl-[acp] + H+ => a 3-oxooctadecanoyl-[acp] + CO2 + a soluble [acyl-carrier protein]  (cytosol)
   Genes: UNPIN0307CG0040

4. 3-oxo-stearoyl-[acyl-carrier protein] reductase (RXN-9633)
   H+ + a 3-oxooctadecanoyl-[acp] + NADPH => a (3R)-3-hydroxyoctadecanoyl-[acp] + NADP+  (cytosol)
   Genes: (UNPIN0001CG0270) or (UNPIN0001CG0840) or (UNPIN0161CG0250) or (UNPIN0219CG0160) or (UNPIN0030CG0120) or (UNPIN1040CG0070)

5. 3-hydroxystearoyl-[acyl-carrier protein] dehydratase (RXN-9634)
   a (3R)-3-hydroxyoctadecanoyl-[acp] => a (2E)-octadec-2-enoyl-[acp] + H2O  (cytosol)
   Genes: predicted_A_nodosum_M_contig69_70_1_vs_LG29;predicted_Ecto_sp6_S_contig16_4422_1_vs_LG29;predicted_P_littoralis_Contig116_20_1_vs_LG29;predicted_F_serratus_M_contig326_10484_1_vs_LG29;predicted_D_dichotoma_M_contig1250_1968_1_vs_LG29;predicted_S_ischiensis_contig25_7880_1_vs_LG29;predicted_Ec_06_001380_1_vs_LG29;predicted_gene_593772_vs_LG29;predicted_S_latissima_F_contig394_11017_1_vs_LG29;predicted_E_fasciculatus_M_contig39_11955_1_vs_LG29;predicted_S_promiscuus_M_contig3_9452_1_vs_LG29;predicted_C_linearis_contig114_1592_1_vs_LG29;predicted_E_crouaniorum_2c_M_contig34_10417_1_vs_LG29

Genes: UNPIN0436CG0010, UNPIN0034CG0400, UNPIN0034CG0390, UNPIN0034CG0380, UNPIN0837CG0010, UNPIN0024CG0380, UNPIN1217CG0030, UNPIN0430CG0090, UNPIN0298CG0030, UNPIN0259CG0150, UNPIN0596CG0040, UNPIN0382CG0110, UNPIN0013CG0420, UNPIN0032CG0760, UNPIN0113CG0030, UNPIN0307CG0040, UNPIN0001CG0270, UNPIN0001CG0840, UNPIN0161CG0250, UNPIN0219CG0160, UNPIN0030CG0120, UNPIN1040CG0070, predicted_A_nodosum_M_contig69_70_1_vs_LG29;predicted_Ecto_sp6_S_contig16_4422_1_vs_LG29;predicted_P_littoralis_Contig116_20_1_vs_LG29;predicted_F_serratus_M_contig326_10484_1_vs_LG29;predicted_D_dichotoma_M_contig1250_1968_1_vs_LG29;predicted_S_ischiensis_contig25_7880_1_vs_LG29;predicted_Ec_06_001380_1_vs_LG29;predicted_gene_593772_vs_LG29;predicted_S_latissima_F_contig394_11017_1_vs_LG29;predicted_E_fasciculatus_M_contig39_11955_1_vs_LG29;predicted_S_promiscuus_M_contig3_9452_1_vs_LG29;predicted_C_linearis_contig114_1592_1_vs_LG29;predicted_E_crouaniorum_2c_M_contig34_10417_1_vs_LG29